# Cyanoamino acid metabolism - Aeromonas rivuli
KEGG pathway ariv00460
Organism: Aeromonas rivuli (Prokaryotes > Bacteria > other Gammaproteobacteria > Aeromonas)
Projected from a reference pathway through KEGG orthologs, so not all of it need apply to this organism.
Class: Metabolism > Metabolism of other amino acids

Reactions:
L-Aspartate => L-Asparagine. ATP + L-Aspartate + Ammonia <=> AMP + Diphosphate + L-Asparagine (R00483, EC 6.3.1.1). Catalysed by aspartate--ammonia ligase: asnA (KYK33_00890).
L-Asparagine => L-Aspartate. L-Asparagine + H2O <=> L-Aspartate + Ammonia (R00485, EC 3.5.1.1). Catalysed by L-asparaginase: ansB (KYK33_02780), ansA (KYK33_05295).
3-Cyano-L-alanine => gamma-Glutamyl-beta-cyanoalanine. 3-Cyano-L-alanine + L-Glutamate <=> gamma-Glutamyl-beta-cyanoalanine + H2O (R03970, EC 2.3.2.2). Catalysed by gamma-glutamyltranspeptidase / glutathione hydrolase: ggt (KYK33_06580).
3-Aminopropiononitrile => gamma-Glutamyl-beta-aminopropiononitrile. 3-Aminopropiononitrile + L-Glutamate <=> gamma-Glutamyl-beta-aminopropiononitrile + H2O (R03971, EC 2.3.2.2). Catalysed by gamma-glutamyltranspeptidase / glutathione hydrolase: ggt.
Dhurrin => (S)-4-Hydroxymandelonitrile. Dhurrin + H2O <=> (S)-4-Hydroxymandelonitrile + beta-D-Glucose (R10035, EC 3.2.1.21). Catalysed by beta-glucosidase: KYK33_11170, KYK33_12050.
Glycine <=> L-Serine. 5,10-Methylenetetrahydrofolate + Glycine + H2O <=> Tetrahydrofolate + L-Serine (R00945, EC 2.1.2.1). Catalysed by glycine hydroxymethyltransferase: KYK33_05455.
Prunasin => Mandelonitrile. Prunasin + H2O <=> Mandelonitrile + D-Glucose (R02558, EC 3.2.1.21). Catalysed by beta-glucosidase: KYK33_11170, KYK33_12050.
Amygdalin => Prunasin. Prunasin + D-Glucose <=> Amygdalin + H2O (R02985, EC 3.2.1.21). Catalysed by beta-glucosidase: KYK33_11170, KYK33_12050.
Lotaustralin => (2R)-2-Hydroxy-2-methylbutanenitrile. Lotaustralin + H2O <=> (2R)-2-Hydroxy-2-methylbutanenitrile + beta-D-Glucose (R10039, EC 3.2.1.21). Catalysed by beta-glucosidase: KYK33_11170, KYK33_12050.
Linamarin => Acetone cyanohydrin. Linamarin + H2O <=> Acetone cyanohydrin + beta-D-Glucose (R10040, EC 3.2.1.21). Catalysed by beta-glucosidase: KYK33_11170, KYK33_12050.
